Formaldehyde degradation in Niveomyces insectorum RCEF 264

Class: One-carbon metabolism. Proteins placed by automatic annotation (unreviewed entries).

Sub-pathway: formate from formaldehyde (glutathione route)
Step 1 of 3: S-(hydroxymethyl)glutathione synthase (EC 4.4.1.22). Genes: SPI_06014 (A0A167SPW3)
  S-(hydroxymethyl)glutathione = glutathione + formaldehyde [RHEA:22488]
